Starch and sucrose metabolism in Streptococcus cristatus ATCC 51100
Subsystem of AGORA2 Streptococcus cristatus ATCC 51100, a genome-scale metabolic model of Streptococcus cristatus ATCC 51100, version 2.01. It holds 15 reactions and 9 genes.

- Maltose + maltotriose => D-glucose + Maltotetraose in the cytosol. Amylomaltase (maltotriose) (EC 2.4.1.25), encoded by g.3631.peg.1610.
- Maltose + Maltotetraose => D-glucose + maltopentaose in the cytosol. Amylomaltase (maltotetraose) (EC 2.4.1.25), encoded by g.3631.peg.1610.
- Maltose + maltopentaose => D-glucose + Maltohexaose in the cytosol. Amylomaltase (maltopentaose) (EC 2.4.1.25), encoded by g.3631.peg.1610.
- Maltose + Maltohexaose => D-glucose + maltoheptaose in the cytosol. Amylomaltase (maltohexaose) (EC 2.4.1.25), encoded by g.3631.peg.1610.
- maltoheptaose + hydrogenphosphate <=> D-Glucose 1-phosphate + Maltohexaose in the cytosol. Maltodextrin phosphorylase (maltoheptaose) (EC 2.4.1.1), encoded by g.3631.peg.1342.
- 3-Phospho-D-glyceroyl phosphate + D-Glucose 1-phosphate <=> 3-Phospho-D-glycerate + Alpha-D-Glucose 1,6-bisphosphate in the cytosol. 3 phospho D glyceroyl phosphate alpha D glucose 1 phosphate 6 phosphotransferase, encoded by g.3631.peg.20.
- maltopentaose + hydrogenphosphate <=> D-Glucose 1-phosphate + Maltotetraose in the cytosol. Maltodextrin phosphorylase (maltopentaose) (EC 2.4.1.1), encoded by g.3631.peg.1342.
- Maltohexaose + hydrogenphosphate <=> D-Glucose 1-phosphate + maltopentaose in the cytosol. Maltodextrin phosphorylase (maltohexaose) (EC 2.4.1.1), encoded by g.3631.peg.1342.
- Water + Sucrose 6-phosphate => D-Fructose + D-Glucose 6-phosphate in the cytosol. beta-fructofuranosidase (EC 3.2.1.26), encoded by g.3631.peg.1852.
- ADP alpha-D-glucoside(2-) => ADP + Glycogen + proton in the cytosol. glycogen synthase (ADPGlc) (EC 2.4.1.21), encoded by g.3631.peg.490.
- Glycogen + hydrogenphosphate => D-Glucose 1-phosphate in the cytosol. glycogen phosphorylase, encoded by g.3631.peg.1342 or g.3631.peg.421.
- Water + Maltose => 2 D-glucose in the cytosol. Alpha-Glucosidase (EC 3.2.1.20), encoded by g.3631.peg.1590.
- Water + Maltose 6-phosphate => D-Glucose 6-phosphate + D-glucose in the cytosol. maltose-6-phosphate hydrolase (EC 3.2.1.122), no gene assigned.
- Acetyl-CoA + Maltose <=> Acetyl-maltose + Coenzyme A in the cytosol. maltose O-acetyltransferase (EC 2.3.1.79), encoded by g.3631.peg.326.
- Water + alpha,alpha-Trehalose 6-phosphate => D-Glucose 6-phosphate + D-glucose in the cytosol. trehalose-6-phosphate hydrolase (EC 3.2.1.93), encoded by g.3631.peg.971.